Organism: Rattus norvegicus (translated from human by orthology)
Evidence: text mining, prediction, high-throughput screens or automatic expansion of pathway diagrams; not curated as such by hand

Text-mined or predicted regulation:
1. A6KCI3 induces transcription of [this gene product] [GEREDB; PMID 16603158]
2. E2f4 regulates transcription of [this gene product] [HTRIdb, PAZAR, DoRothEA confidence D; PMID 17531812]
3. Transcription factors without a cited paper, each regulates transcription of [this gene product]: A0A8I5ZMQ8, A6IHU9, Fos, Foxa1, Gata2, Gata3, Hnf4a, Tfap2c, Tp53 [PAZAR, DoRothEA confidence D]; Ets1 [HOCOMOCO, PAZAR, DoRothEA confidence C]; Stat5b [ReMap, DoRothEA confidence D]

Target: Pex2
Identifier: P24392
Protein name: Peroxisome biogenesis factor 2